A KEGG organism pathway
Organism: Blautia producta DSM 935 (Prokaryotes > Bacteria > Clostridia > Blautia)
Projected from a reference pathway through KEGG orthologs, so not all of it need apply to this organism.

[Reaction sequence 1 (genes listed for only part of it)]
(1) Pyruvate => (R)-2-Methylmalate. Reaction R07399. No gene is listed for this step.
(2) (R)-2-Methylmalate <=> 2-Methylmaleate. (R)-2-Methylmalate <=> 2-Methylmaleate + H2O (R03896, EC 4.2.1.35). Catalysed by 3-isopropylmalate/(R)-2-methylmalate dehydratase large subunit: dmdA (BLCOC_26310); 3-isopropylmalate/(R)-2-methylmalate dehydratase small subunit: dmdB (BLCOC_26320).
(3) 2-Methylmaleate <=> D-erythro-3-Methylmalate. 2-Methylmaleate + H2O <=> D-erythro-3-Methylmalate (R03898, EC 4.2.1.35). Catalysed by 3-isopropylmalate/(R)-2-methylmalate dehydratase large subunit: dmdA; 3-isopropylmalate/(R)-2-methylmalate dehydratase small subunit: dmdB.
(4) D-erythro-3-Methylmalate <=> 2-Oxobutanoate. 2-Oxobutanoate + CO2 + NADH + H+ <=> D-erythro-3-Methylmalate + NAD+ (R00994, EC 1.1.1.85). Catalysed by 3-isopropylmalate dehydrogenase: leuB (BLCOC_36190).

[Further reactions]
  Pyruvate => (S)-2-Acetolactate. (S)-2-Acetolactate + CO2 <=> 2 Pyruvate (R00226, EC 2.2.1.6). Catalysed by acetolactate synthase I/II/III large subunit: ilvB_1 (BLCOC_15890), ilvB_2 (BLCOC_36170); acetolactate synthase I/III small subunit: ilvH_1 (BLCOC_15880), ilvH_2 (BLCOC_26280).
  L-threo-3-Methylaspartate <=> L-Glutamate (R00262, EC 5.4.99.1). Catalysed by methylaspartate mutase sigma subunit: glmS_3 (BLCOC_23060); methylaspartate mutase epsilon subunit: glmE (BLCOC_23080).

This pathway is C5-Branched dibasic acid metabolism - Blautia producta DSM 935.
KEGG pathway bcoc00660
Class: Metabolism > Carbohydrate metabolism
